Protein translocation > peroxisome > importomer translocation system > receptor export system > Pex1-Pex6 subcomplex
Zostera marina, MapMan bin assignment (PLAZA 5.0)

Identifier: 23.4.1.5.1
Parent bin: Protein translocation > peroxisome > importomer translocation system > receptor export system
Child terms with annotated genes: Protein translocation > peroxisome > importomer translocation system > receptor export system > Pex1-Pex6 subcomplex > component Pex1 (1); Protein translocation > peroxisome > importomer translocation system > receptor export system > Pex1-Pex6 subcomplex > component Pex6 (1)

Protein translocation > peroxisome > importomer translocation system > receptor export system > Pex1-Pex6 subcomplex > component Pex1 (1):
Zosma06g18910

Protein translocation > peroxisome > importomer translocation system > receptor export system > Pex1-Pex6 subcomplex > component Pex6 (1):
- Zosma04g06460
